Flp/Tad pili in Halovenus salina JCM 30072

Genome GCF_026410925.1 (Euryarchaeota); 2 of 12 orthologous groups present.

- TadB, Flp/Tad pilus assembly platform protein TadB (COG4965): OSC37_RS04780 (WP_267163461.1, 568 aa)
- TadC, Flp/Tad pilus assembly platform protein TadC (COG2064): OSC37_RS06275 (WP_267163742.1, 720 aa)
Not found in this genome: CpaA (COG4960), CpaB (COG3745), CpaC (COG4964), CpaE (COG4963), CpaF (COG4962), Flp (COG3847), RcpB (COG6008), TadD (COG5010), TadE (COG4961), TadF (COG6007)
